One subsystem of Path2Models BMID000000141064, a genome-scale metabolic model of Pectobacterium wasabiae (strain WPP163): 31 reactions and 32 genes.
The model assigns no subsystems; reactions are grouped by the KEGG pathway of their KEGG reaction, so a group may be only a fragment of its pathway. Arrows are two-way because the pipeline did not curate directions.

reaction | equation | compartment | EC | gene rule | PMID
5-phosphoribosylamine:diphosphate phospho-alpha-D-ribosyltransferase (glutamate-amidating) | H2O + L-glutamine zwitterion + 5-phosphoribosyl diphosphate <-> diphosphate(3-) + 5-phosphonato-D-ribosylaminium(1-) + L-glutamate | intracellular | 2.4.2.14 | Pecwa_1471 | -
hydrogen-carbonate:L-glutamine amido-ligase (ADP-forming, carbamate-phosphorylating) | H2O + 2 ATP + L-glutamine zwitterion + bicarbonate <-> 2 H(+) + carbamoyl phosphate(2-) + 2 ADP + L-glutamate + phosphate | intracellular | 6.3.5.5 | Pecwa_3840 or Pecwa_3841 | -
carbamoyl-phosphate:L-aspartate carbamoyltransferase | H(+) + N-carbamoyl-L-aspartate(2-) + phosphate <-> carbamoyl phosphate(2-) + L-aspartate(1-) | intracellular | 2.1.3.2 | Pecwa_0419 or Pecwa_0420 | -
IMP:L-aspartate ligase (GDP-forming) | H(+) + IMP(2-) + L-aspartate(1-) + GTP <-> 2 H(+) + GDP(2-) + N(6)-(1,2-dicarboxylatoethyl)-AMP(4-) + phosphate | intracellular | 6.3.4.4 | Pecwa_3914 | -
N6-(1,2-dicarboxyethyl)AMP AMP-lyase (fumarate-forming) | AMP + fumarate(2-) <-> N(6)-(1,2-dicarboxylatoethyl)-AMP(4-) | intracellular | 4.3.2.2 | Pecwa_2152 or Pecwa_4188 | -
L-aspartate:ammonia ligase (AMP-forming) | H(+) + diphosphate(3-) + AMP + L-asparagine zwitterion <-> NH4(+) + ATP + L-aspartate(1-) | intracellular | 6.3.1.1, 6.3.5.4 | Pecwa_4535 or Pecwa_2265 or Pecwa_3131 or Pecwa_3314 | -
L-aspartate:L-glutamine amido-ligase (AMP-forming) | H2O + ATP + L-glutamine zwitterion + L-aspartate(1-) <-> H(+) + diphosphate(3-) + AMP + L-asparagine zwitterion + L-glutamate | intracellular | 6.3.5.4 | Pecwa_3131 or Pecwa_2265 or Pecwa_3314 or Pecwa_4535 or Pecwa_0304 or Pecwa_0305 | -
L-Asparagine amidohydrolase | NH4(+) + L-aspartate(1-) <-> L-asparagine zwitterion + H2O | intracellular | 3.5.1.1, 3.5.1.38, 3.5.5.4 | Pecwa_2265 or Pecwa_3314 or Pecwa_3131 or Pecwa_4535 | -
L-Aspartate:2-oxoglutarate aminotransferase | oxaloacetate + L-glutamate <-> 2-oxoglutarate + L-aspartate(1-) | intracellular | 2.6.1.1 | Pecwa_2055 or Pecwa_1490 | -
L-Alanine:2-oxoglutarate aminotransferase | pyruvate + L-glutamate <-> 2-oxoglutarate + L-alanine zwitterion | intracellular | 2.6.1.2 | Pecwa_1490 or Pecwa_2055 | -
L-Glutamate:NADP+ oxidoreductase (transaminating) | H(+) + 2-oxoglutarate + L-glutamine zwitterion + NADPH <-> NADP(+) + 2 L-glutamate | intracellular | 1.4.1.13 | Pecwa_0304 or Pecwa_0305 or Pecwa_2055 or Pecwa_4483 or Pecwa_3131 | -
L-glutamate:NAD+ oxidoreductase (transaminating) | H(+) + NADH(2-) + 2-oxoglutarate + L-glutamine zwitterion <-> NAD(+) + 2 L-glutamate | intracellular | 1.4.1.14 | Pecwa_0304 or Pecwa_0305 or Pecwa_2055 or Pecwa_4483 or Pecwa_3131 | -
L-Glutamate:NADP+ oxidoreductase (deaminating) | H2O + NADP(+) + L-glutamate <-> H(+) + NH4(+) + 2-oxoglutarate + NADPH | intracellular | 1.4.1.13, 1.4.1.2, 1.4.1.3, 1.4.1.4 | Pecwa_4483 or Pecwa_0304 or Pecwa_0305 or Pecwa_2055 | -
4-aminobutanoate:2-oxoglutarate aminotransferase | 4-oxobutanoate + L-glutamate <-> 4-aminobutanoate + 2-oxoglutarate | intracellular | 2.6.1.19 | Pecwa_2545 | -
4-aminobutyrate transaminase (pyruvate dependent) | 4-oxobutanoate + L-alanine zwitterion <-> 4-aminobutanoate + pyruvate | intracellular | 2.6.1.-, 2.6.1.96 | Pecwa_2545 | -
L-Alanine:glyoxylate aminotransferase | pyruvate + glycine <-> L-alanine zwitterion + glyoxylate | intracellular | 2.6.1.44 | Pecwa_1490 | -
L-Alanine:NAD+ oxidoreductase (deaminating) | H2O + L-alanine zwitterion + NAD(+) <-> H(+) + NADH(2-) + NH4(+) + pyruvate | intracellular | 1.4.1.1 | Pecwa_1490 | -
Succinate-semialdehyde:NAD+ oxidoreductase | 2 H(+) + NADH(2-) + succinate(2-) <-> 4-oxobutanoate + H2O + NAD(+) | intracellular | 1.2.1.16, 1.2.1.24 | Pecwa_2544 | -
(S)-1-pyrroline-5-carboxylate:NAD+ oxidoreductase | 2 H2O + (S)-1-pyrroline-5-carboxylate + NAD(+) <-> H(+) + NADH(2-) + L-glutamate | intracellular | 1.5.1.-, 1.5.1.12 | Pecwa_4209 | -
L-Glutamate:ammonia ligase (ADP-forming) | H(+) + L-glutamine zwitterion + ADP + phosphate <-> NH4(+) + ATP + L-glutamate | intracellular | 6.3.1.2 | Pecwa_4503 | -
(S)-1-pyrroline-5-carboxylate:NADP+ oxidoreductase | 2 H2O + (S)-1-pyrroline-5-carboxylate + NADP(+) <-> H(+) + NADPH + L-glutamate | intracellular | 1.5.1.12 | Pecwa_4209 | -
L-glutamine:D-fructose-6-phosphate isomerase (deaminating) | L-glutamine zwitterion + beta-D-fructofuranose 6-phosphate(2-) <-> 2-ammonio-2-deoxy-D-glucopyranose 6-phosphate(1-) + L-glutamate | intracellular | 2.6.1.16 | Pecwa_4564 or Pecwa_2781 or Pecwa_3128 | -
L-glutamate:NAD+ oxidoreductase (deaminating) | H2O + NAD(+) + L-glutamate <-> H(+) + NADH(2-) + NH4(+) + 2-oxoglutarate | intracellular | 1.4.1.2, 1.4.1.3, 1.4.1.4 | Pecwa_4483 or Pecwa_0304 or Pecwa_0305 or Pecwa_2055 | -
L-Aspartic acid:oxygen oxidoreductase (deaminating) | H2O + dioxygen + L-aspartate(1-) <-> NH4(+) + hydrogen peroxide + oxaloacetate | intracellular | 1.4.3.15, 1.4.3.16, 1.4.3.2 | Pecwa_1197 | -
L-Aspartate ammonia-lyase | NH4(+) + fumarate(2-) <-> L-aspartate(1-) | intracellular | 3.5.1.38, 4.3.1.1 | Pecwa_0480 or Pecwa_0725 | -
aspartate racemase | D-aspartate(1-) <-> L-aspartate(1-) | intracellular | 5.1.1.13 | Pecwa_1778 or Pecwa_1803 or Pecwa_3160 | -
L-Citrulline:L-aspartate ligase (AMP-forming) | H(+) + diphosphate(3-) + AMP + (N(omega)-L-arginino)succinate(1-) <-> L-citrulline zwitterion + ATP + L-aspartate(1-) | intracellular | 6.3.4.5 | Pecwa_4430 | -
L-alanine:oxaloacetate aminotransferase | pyruvate + L-aspartate(1-) <-> L-alanine zwitterion + oxaloacetate | intracellular | 2.6.1.12 | Pecwa_1490 | -
L-Glutamine amidohydrolase | H2O + L-glutamine zwitterion <-> NH4(+) + L-glutamate | intracellular | 1.4.1.13, 1.4.7.1, 3.5.1.2, 3.5.1.38, 4.3.3.6, 6.3.5.4, 6.3.5.5 | Pecwa_4503 | -
Succinate-semialdehyde:NADP+ oxidoreductase | 2 H(+) + succinate(2-) + NADPH <-> 4-oxobutanoate + H2O + NADP(+) | intracellular | 1.2.1.16, 1.2.1.79 | Pecwa_2544 | -
2-(Nomega-L-arginino)succinate arginine-lyase (fumarate-forming) | L-argininium(1+) + fumarate(2-) <-> (N(omega)-L-arginino)succinate(1-) | intracellular | 4.3.2.1 | Pecwa_4249 | -

Genes: Pecwa_1471, Pecwa_2152, Pecwa_4188, Pecwa_3914, Pecwa_3840, Pecwa_3841, Pecwa_0419, Pecwa_0420, Pecwa_4535, Pecwa_2265, Pecwa_3131, Pecwa_3314, Pecwa_0304, Pecwa_0305, Pecwa_1778, Pecwa_1803, Pecwa_3160, Pecwa_1197, Pecwa_2055, Pecwa_1490, Pecwa_4430, Pecwa_0480, Pecwa_0725, Pecwa_4249, Pecwa_2544, Pecwa_4483, Pecwa_2545, Pecwa_4503, Pecwa_4209, Pecwa_4564, Pecwa_2781, Pecwa_3128

Subsystem: Alanine, aspartate and glutamate metabolism